Pentose and glucuronate interconversions - Candidatus Methanosuratincola verstraetei
KEGG pathway mvj00040
Organism: Candidatus Methanosuratincola verstraetei (Prokaryotes > Archaea > Thermoproteota > Methanosuratincola)
Genes are placed on KEGG's reference pathway by orthology. The organism may not use every step.
Only part of this genome's gene assignments is listed here.
Class: Metabolism > Carbohydrate metabolism

[Reactions]
* D-Ribulose 1-phosphate <=> Glycerone phosphate + Glycolaldehyde (R12696, EC 4.1.2.17). Catalysed by L-fuculose-phosphate aldolase: ACO0C9_01595.
